L-isoleucine biosynthesis in Acetobacter fabarum

Class: Amino-acid biosynthesis. Proteins placed by automatic annotation (unreviewed entries).

Sub-pathway: L-isoleucine from 2-oxobutanoate
Step 1 of 4: acetolactate synthase (EC 2.2.1.6). Genes: B8X00_03480 (A0A269Y072), B8X00_03485 (A0A269Y076)
  2 pyruvate + H(+) = (2S)-2-acetolactate + CO2 [RHEA:25249]
Step 2 of 4: ketol-acid reductoisomerase (NADP(+)) (EC 1.1.1.86); ketol-acid reductoisomerase [NAD(P)(+)] (EC 1.1.1.383). Genes: ilvC (B8X00_03475, A0A269Y0W8)
  (2R)-2,3-dihydroxy-3-methylbutanoate + NADP(+) = (2S)-2-acetolactate + NADPH + H(+) [RHEA:22068]
  (2R,3R)-2,3-dihydroxy-3-methylpentanoate + NADP(+) = (S)-2-ethyl-2-hydroxy-3-oxobutanoate + NADPH + H(+) [RHEA:13493]
Step 3 of 4: dihydroxy-acid dehydratase (EC 4.2.1.9). Genes: ilvD (B8X00_07410, A0A269XY81)
  (2R,3R)-2,3-dihydroxy-3-methylpentanoate = (S)-3-methyl-2-oxopentanoate + H2O [RHEA:27694]
  (2R)-2,3-dihydroxy-3-methylbutanoate = 3-methyl-2-oxobutanoate + H2O [RHEA:24809]
Step 4 of 4: branched-chain-amino-acid transaminase (EC 2.6.1.42). Genes: B8X00_04100 (A0A269Y0M1)
  L-valine + 2-oxoglutarate = 3-methyl-2-oxobutanoate + L-glutamate [RHEA:24813]
  L-isoleucine + 2-oxoglutarate = (S)-3-methyl-2-oxopentanoate + L-glutamate [RHEA:24801]
  L-leucine + 2-oxoglutarate = 4-methyl-2-oxopentanoate + L-glutamate [RHEA:18321]
